# Carbohydrate metabolism > starch metabolism > biosynthesis > ISA1-ISA2 isoamylase-type starch debranching complex

Organism: Lonicera japonica
Source: MapMan bin assignment (PLAZA 5.0)

Carbohydrate metabolism > starch metabolism > biosynthesis > ISA1-ISA2 isoamylase-type starch debranching complex > component ISA2 (1):
- Lj2P1178T14

Identifier: 3.2.2.6
Parent bin: Carbohydrate metabolism > starch metabolism > biosynthesis
Child terms with annotated genes: Carbohydrate metabolism > starch metabolism > biosynthesis > ISA1-ISA2 isoamylase-type starch debranching complex > component ISA2 (1)
